One subsystem of EMBL GEMs Pseudonocardia acaciae DSM 45401, a genome-scale metabolic model of Pseudonocardia acaciae DSM 45401: 3 reactions and 5 genes.
The model file names no subsystems; reactions are grouped by the subsystem or pathway that their identifiers have in BiGG, VMH, KEGG or MetaCyc, so a group may be only a fragment of its pathway.

- Betaine aldehyde + H2O + NAD+ => Glycine betaine + 2 H+ + NADH in the cytosol. Betaine-aldehyde dehydrogenase (EC 1.2.1.8), encoded by WP_028921152.1 or WP_028924680.1 or WP_028924999.1.
- Hydrogen sulfide + L-Serine => L-Cysteine + H2O in the cytosol. L-cysteine (EC 4.2.1.22), encoded by WP_028927935.1.
- Glycine + H+ + Lipoylprotein => CO2 + S Aminomethyldihydrolipoylprotein in the cytosol. Glycine-cleavage complex (EC 1.4.4.2), encoded by WP_028921069.1.

Subsystem: Glycine, serine and threonine metabolism